AGORA2 Streptococcus mitis ATCC 6249: Nucleotide salvage pathway
Organism: Streptococcus mitis ATCC 6249
4 reactions and 7 genes.

reaction | equation | compartment | EC | gene rule | PMID
Adenine Phosphoribosyltransferase | Adenine + 5-Phospho-alpha-D-ribose 1-diphosphate → AMP + Diphosphate | cytosol | 2.4.2.7, 2.4.2.8 | HMPREF8571_RS05140 or WP_001049316.1 | -
Guanine Phosphoribosyltransferase | Guanine + 5-Phospho-alpha-D-ribose 1-diphosphate → GMP + Diphosphate | cytosol | 2.4.2.22, 2.4.2.7, 2.4.2.8 | HMPREF8571_RS02645 | -
Hypoxanthine Phosphoribosyltransferase (Hypoxanthine) | Hypoxanthine + 5-Phospho-alpha-D-ribose 1-diphosphate → IMP + Diphosphate | cytosol | 2.4.2.8 | HMPREF8571_RS02645 | -
uracil phosphoribosyltransferase | 5-Phospho-alpha-D-ribose 1-diphosphate + uracil → Diphosphate + UMP | cytosol | 2.4.2.9 | HMPREF8571_RS05945 and (WP_001167221.1 or HMPREF8571_RS05515 or upp or HMPREF8571_RS05945) | -

Genes: HMPREF8571_RS05140, WP_001049316.1, HMPREF8571_RS02645, HMPREF8571_RS05945, WP_001167221.1, HMPREF8571_RS05515, upp